MapMan bin: RNA processing > RNA decay > exosome complex > associated co-factors > SOP1 RNA degradation surveillance factor
Species: Galdieria sulphuraria
Database: MapMan bin assignment (Mercator4 X4, Ensembl Plants 39)
Identifier: 16.8.1.2.5
Parent bin: RNA processing > RNA decay > exosome complex > associated co-factors

Genes assigned to this bin (2):
- Gasu_15470 (CCCH-type zinc finger-containing protein)
- Gasu_04950 (zinc finger CCCH-type containing 3)
